A KEGG organism pathway
Organism: Lentilactobacillus curieae (Prokaryotes > Bacteria > Bacilli > Lentilactobacillus)
The steps and any description are KEGG's general ones. This genome's genes are matched to them by orthology.

Reactions:
  dTDP-glucose => dTDP-4-oxo-6-deoxy-D-glucose. dTDP-glucose <=> dTDP-4-oxo-6-deoxy-D-glucose + H2O (R06513, EC 4.2.1.46). Catalysed by dTDP-glucose 4,6-dehydratase: PL11_001095.
  D-Glucose 1-phosphate <=> D-Glucose 6-phosphate (R08639, EC 5.4.2.2). Catalysed by phosphoglucomutase: PL11_004980.
  1D-myo-Inositol 3-phosphate => myo-Inositol. 1D-myo-Inositol 3-phosphate + H2O <=> myo-Inositol + Orthophosphate (R01187, EC 3.1.3.25). Catalysed by myo-inositol-1(or 4)-monophosphatase: PL11_000585.
  D-Glucose => D-Glucose 6-phosphate. ATP + D-Glucose <=> ADP + D-Glucose 6-phosphate (R00299, EC 2.7.1.2). Catalysed by glucokinase: PL11_008660.

This pathway is Streptomycin biosynthesis - Lentilactobacillus curieae.
KEGG pathway lcu00521
Class: Metabolism > Biosynthesis of other secondary metabolites

Streptomycin is an aminocyclitol-aminoglycoside antibiotic produced by Streptomyces griseus. Streptomycin consists of aminocyclitol (streptidine), 6-deoxyhexose (streptose), and N-methyl-L-glucosamine moieties, which are formed by independent biosynthetic pathways. All of the moieties are derived from D-glucose. The streptidine moiety is synthesized via myo-inositol, which is then oxidized at C-1 and transaminated to give scyllo-inosamine. After phosphorylation, the compound is transamidinated by arginine. The same procedure is repeated at the C-3 position. The streptose moiety is made from D-glucose via a dTDP-glucose pathway. The exact biosynthetic route for the N-methyl-L-glucosamine moiety is unknown, though the biosynthetic gene cluster have been proposed.
